Organism: Natrialba swarupiae. Proteins placed by automatic annotation (unreviewed entries).

Sub-pathway: CO(2) and NH(3) from urea (urease route)
Step 1 of 1: urease (EC 3.5.1.5). Genes: ureB (FYC77_12730, A0A5D5AID5), ureC (FYC77_12735, A0A5D5AQ08), ureA (FYC77_12740, A0A5D5AR76)
  urea + 2 H2O + H(+) = hydrogencarbonate + 2 NH4(+) [RHEA:20557]

Pathway: urea degradation (nitrogen metabolism) in Natrialba swarupiae.
